Organism: Brassica rapa

Inferred computationally, by protein orthology, from the curated rice pathway; names of forms and residue numbers follow that pathway's proteins.

Steps, following the curated links (steps without a link are placed after those that make their inputs):

Step 1: NADPH + L-Lys + alpha-ketoglutarate-----> SACN + H2O + NADP+
Reaction: 2OG [mitochondrial matrix] + L-Lys [mitochondrial matrix] + NADPH [mitochondrial matrix] -> H2O + NADP+ [mitochondrial matrix] + SACN [mitochondrial matrix]
Catalyst: Homologues of LKR/SDH [mitochondrion], saccharopine dehydrogenase (NADP+, L-lysine-forming) activity (EC 1.5.1.8)
Where:
  2OG = 2-oxoglutarate(2-)
  L-Lys = L-lysinium(1+)
  SACN = L-saccharopinate(1-)
  Homologues of LKR/SDH = any of A01p005310.1_BraROA, A03p067060.1_BraROA, A03p067050.1_BraROA

Step 2: Saccharopine ---> 2-aminoadipate-6-semialdehyde
Reaction: H2O + SACN [plastid] + NAD+ [plastid stroma] -> 2-aminoadipate-6-semialdehyde [plastid] + L-Glu [plastid stroma] + NADH [plastid stroma]
Catalyst: A06p003770.1_BraROA [plastid], saccharopine dehydrogenase (NAD+, L-glutamate-forming) activity (EC 1.5.1.9)
Where:
  2-aminoadipate-6-semialdehyde = allysine
  L-Glu = L-glutamate(1-)

Step 3: 2-aminoadipate-6-semialdehyde + NAD + H2O ---> alpha-aminoadipate + NADH
Reaction: H2O + 2-aminoadipate-6-semialdehyde [mitochondrial matrix] + NAD+ [mitochondrial matrix] -> alpha-aminoadipate [mitochondrial matrix] + NADH [mitochondrial matrix]
Catalyst: Homologues of aminoadipate semialdehyde dehydrogenase [mitochondrial matrix], L-aminoadipate-semialdehyde dehydrogenase [NAD(P)+] activity (EC 1.2.1.31)
Where:
  alpha-aminoadipate = 2-aminoadipic acid
  Homologues of aminoadipate semialdehyde dehydrogenase = any of A08p001460.1_BraROA, A06g500040.1_BraROA

Step 4: 2-ketoadipate + lipoamide ---> S-glutaryldihydroliopamide + CO2
Reaction: 2-OA + LIPAM -> S-glutaryldihydrolipoamide + CO2
Compartment: mitochondrial matrix
Catalyst: Homologues of 2-oxoglutarate dehydrogenase E1 component, oxoglutarate dehydrogenase (succinyl-transferring) activity (EC 1.2.4.2)
Where:
  2-OA = 2-oxoadipate(2-)
  LIPAM = lipoamide
  S-glutaryldihydrolipoamide = S(8)-glutaryldihydrolipoamide
  Homologues of 2-oxoglutarate dehydrogenase E1 component = any of A09p024980.1_BraROA, A07p028610.1_BraROA, A06p039980.1_BraROA
Leads to: step 5

Step 5: S-glutaryldihydrolipoamide + succinyl-CoA ----> Glutaryl-CoA + S-succinyldihydrolipoamide
Reaction: S-glutaryldihydrolipoamide + SUCC-CoA -> S-succinyldihydrolipoamide + GL-CoA
Compartment: mitochondrial matrix
Catalyst: Homologues of 2-oxoglutarate dehydrogenase E2 component, dihydrolipoyllysine-residue succinyltransferase activity (EC 2.3.1.61)
Where:
  SUCC-CoA = succinyl-CoA(5-)
  S-succinyldihydrolipoamide = S(8)-succinyldihydrolipoamide
  GL-CoA = glutaryl-CoA(5-)
  Homologues of 2-oxoglutarate dehydrogenase E2 component = any of A02p015830.1_BraROA, A08p041820.1_BraROA, A10p018110.1_BraROA, A03p014790.1_BraROA

Participating genes (13): A01p005310.1_BraROA, A02p015830.1_BraROA, A03p014790.1_BraROA, A03p067050.1_BraROA, A03p067060.1_BraROA, A06g500040.1_BraROA, A06p003770.1_BraROA, A06p039980.1_BraROA, A07p028610.1_BraROA, A08p001460.1_BraROA, A08p041820.1_BraROA, A09p024980.1_BraROA, A10p018110.1_BraROA

These steps make up the pathway: Lysine degradation II
Plant Reactome R-BRA-1119365

Part of: Amino acid catabolism